Organism: Billgrantia tianxiuensis. Proteins placed by automatic annotation (unreviewed entries).

Member. Genes: EKK97_16095 (A0A6I6SUL3)
  apo-[peptidyl-carrier protein] + CoA = holo-[peptidyl-carrier protein] + adenosine 3',5'-bisphosphate + H(+) [RHEA:46228]
  apo-[aryl-carrier protein] + CoA = holo-[aryl-carrier protein] + adenosine 3',5'-bisphosphate + H(+) [RHEA:48404]

Pathway: enterobactin biosynthesis (siderophore biosynthesis) in Billgrantia tianxiuensis.
